Regulon: LOC106313308 targets
Species: Brassica oleracea
Database: PlantRegMap

Genes with the motif in their promoter (599):
LOC106292250, LOC106292263, LOC106292279, LOC106292297, LOC106292374, LOC106292456, LOC106292466, LOC106292513, LOC106292645, LOC106292754, LOC106292793, LOC106292964, LOC106293016, LOC106293163, LOC106293221, LOC106293227, LOC106293298, LOC106293439, LOC106293454, LOC106293489, LOC106293598, LOC106293671, LOC106293801, LOC106293822, LOC106294140,
LOC106294148, LOC106294168, LOC106294214, LOC106294307, LOC106294497, LOC106294510, LOC106294556, LOC106294640, LOC106294787, LOC106294791, LOC106294832, LOC106294887, LOC106294977, LOC106295037, LOC106295045, LOC106295053, LOC106295294, LOC106295334, LOC106295387, LOC106295717, LOC106295889, LOC106296178, LOC106296258, LOC106296399, LOC106296508,
LOC106296512, LOC106296587, LOC106296600, LOC106296606, LOC106296607, LOC106296636, LOC106296662, LOC106296750, LOC106296910, LOC106296931, LOC106296969, LOC106297185, LOC106297656, LOC106297714, LOC106297752, LOC106297849, LOC106297869, LOC106297891, LOC106298291, LOC106298322, LOC106298360, LOC106298409, LOC106298515, LOC106298720, LOC106298738,
LOC106298745, LOC106298799, LOC106298856, LOC106298992, LOC106299049, LOC106299055, LOC106299122, LOC106299152, LOC106299160, LOC106299169, LOC106299689, LOC106299702, LOC106299951, LOC106300059, LOC106300213, LOC106300310, LOC106300367, LOC106300384, LOC106300432, LOC106301063, LOC106301154, LOC106301187, LOC106301359, LOC106301613, LOC106301807,
LOC106301927, LOC106302063, LOC106302110, LOC106302220, LOC106302223, LOC106302235, LOC106302246, LOC106302265, LOC106302290, LOC106302447, LOC106302455, LOC106302712, LOC106302748, LOC106302848, LOC106302902, LOC106303016, LOC106303251, LOC106303549, LOC106303554, LOC106303619, LOC106303814, LOC106303976, LOC106304139, LOC106304190, LOC106304371,
LOC106304563, LOC106304591, LOC106304676, LOC106304697, LOC106304714, LOC106304734, LOC106304815, LOC106304855, LOC106304868, LOC106304900, LOC106304915, LOC106304970, LOC106305001, LOC106305049, LOC106305194, LOC106305296, LOC106305478, LOC106305730, LOC106305961, LOC106305975, LOC106306024, LOC106306046, LOC106306120, LOC106306241, LOC106306262,
LOC106306322, LOC106306463, LOC106306508, LOC106306577, LOC106306700, LOC106306806, LOC106306827, LOC106306873, LOC106306975, LOC106306984, LOC106307081, LOC106307176, LOC106307189, LOC106307266, LOC106307279, LOC106307325, LOC106307410, LOC106307502, LOC106307521, LOC106307582, LOC106307899, LOC106307957, LOC106307996, LOC106308049, LOC106308240,
LOC106308348, LOC106308369, LOC106308416, LOC106308418, LOC106308744, LOC106308838, LOC106308914, LOC106309082, LOC106309139, LOC106309345, LOC106309452, LOC106309622, LOC106309680, LOC106309702, LOC106309846, LOC106309856, LOC106309869, LOC106309892, LOC106309896, LOC106309924, LOC106310035, LOC106310089, LOC106310090, LOC106310424, LOC106310501,
LOC106310503, LOC106310521, LOC106310856, LOC106310868, LOC106310913, LOC106310949, LOC106310966, LOC106311002, LOC106311005, LOC106311113, LOC106311234, LOC106311238, LOC106311256, LOC106311275, LOC106311480, LOC106311704, LOC106311764, LOC106312011, LOC106312146, LOC106312160, LOC106312169, LOC106312185, LOC106312290, LOC106312300, LOC106312301,
LOC106312349, LOC106312426, LOC106312539, LOC106312590, LOC106312607, LOC106312612, LOC106312628, LOC106312811, LOC106312969, LOC106312998, LOC106313060, LOC106313076, LOC106313162, LOC106313181, LOC106313219, LOC106313390, LOC106313406, LOC106313822, LOC106313835, LOC106313844, LOC106313906, LOC106314066, LOC106314136, LOC106314434, LOC106314541,
LOC106314649, LOC106314710, LOC106315075, LOC106315091, LOC106315123, LOC106315199, LOC106315214, LOC106315344, LOC106315442, LOC106315451, LOC106315608, LOC106315670, LOC106315683, LOC106315711, LOC106315798, LOC106315848, LOC106315855, LOC106315937, LOC106316046, LOC106316135, LOC106316136, LOC106316163, LOC106316284, LOC106316351, LOC106316387,
LOC106316657, LOC106316666, LOC106316684, LOC106316718, LOC106316798, LOC106316805, LOC106316810, LOC106316984, LOC106317039, LOC106317072, LOC106317189, LOC106317623, LOC106317635, LOC106317673, LOC106317743, LOC106317782, LOC106317798, LOC106317805, LOC106317852, LOC106317859, LOC106317944, LOC106317976, LOC106318276, LOC106318281, LOC106318390,
LOC106318435, LOC106318540, LOC106318596, LOC106318643, LOC106318794, LOC106318851, LOC106318963, LOC106319005, LOC106319023, LOC106319051, LOC106319077, LOC106319139, LOC106319223, LOC106319275, LOC106319277, LOC106319292, LOC106319331, LOC106319386, LOC106319573, LOC106319581, LOC106319737, LOC106319770, LOC106319784, LOC106320134, LOC106320154,
LOC106320160, LOC106320163, LOC106320208, LOC106320303, LOC106320318, LOC106320407, LOC106320563, LOC106320659, LOC106320709, LOC106320730, LOC106320896, LOC106320928, LOC106320954, LOC106320971, LOC106320972, LOC106321068, LOC106321079, LOC106321224, LOC106321409, LOC106321742, LOC106321837, LOC106322406, LOC106322542, LOC106322660, LOC106322682,
LOC106322728, LOC106322748, LOC106322796, LOC106322863, LOC106323122, LOC106323229, LOC106323360, LOC106323431, LOC106323467, LOC106323826, LOC106323831, LOC106323910, LOC106324153, LOC106324176, LOC106324253, LOC106324500, LOC106324617, LOC106324700, LOC106324754, LOC106324830, LOC106324953, LOC106324959, LOC106324961, LOC106325014, LOC106325068,
LOC106325088, LOC106325112, LOC106325120, LOC106325254, LOC106325261, LOC106325391, LOC106325438, LOC106325542, LOC106325552, LOC106325643, LOC106325735, LOC106325740, LOC106325771, LOC106325872, LOC106326113, LOC106326196, LOC106326378, LOC106326467, LOC106326502, LOC106326910, LOC106327224, LOC106327294, LOC106327339, LOC106327367, LOC106327400,
LOC106327479, LOC106327480, LOC106327579, LOC106327640, LOC106327680, LOC106327786, LOC106327822, LOC106327910, LOC106327988, LOC106328027, LOC106328067, LOC106328171, LOC106328289, LOC106328336, LOC106328375, LOC106328391, LOC106328473, LOC106328711, LOC106328732, LOC106328809, LOC106328927, LOC106329063, LOC106329135, LOC106329172, LOC106329233,
LOC106329234, LOC106329323, LOC106329400, LOC106329448, LOC106329452, LOC106329553, LOC106330133, LOC106330161, LOC106330216, LOC106330535, LOC106330613, LOC106330651, LOC106330652, LOC106330716, LOC106330749, LOC106330943, LOC106331134, LOC106331395, LOC106331433, LOC106331595, LOC106331740, LOC106332185, LOC106332374, LOC106332433, LOC106332437,
LOC106332640, LOC106332664, LOC106332688, LOC106332712, LOC106332749, LOC106332771, LOC106332799, LOC106332820, LOC106332882, LOC106332912, LOC106332916, LOC106332949, LOC106332953, LOC106332966, LOC106333105, LOC106333141, LOC106333283, LOC106333344, LOC106333713, LOC106333925, LOC106334080, LOC106334134, LOC106334238, LOC106334325, LOC106334351,
LOC106334393, LOC106334619, LOC106334731, LOC106334801, LOC106335104, LOC106335116, LOC106335210, LOC106335397, LOC106335598, LOC106335642, LOC106335726, LOC106335737, LOC106335886, LOC106335962, LOC106336042, LOC106336157, LOC106336269, LOC106336418, LOC106336555, LOC106336632, LOC106337141, LOC106337174, LOC106337246, LOC106337301, LOC106337346,
LOC106337408, LOC106337464, LOC106337473, LOC106337547, LOC106337565, LOC106337958, LOC106337977, LOC106338177, LOC106338180, LOC106338181, LOC106338244, LOC106338465, LOC106338502, LOC106338508, LOC106338547, LOC106338702, LOC106338869, LOC106338877, LOC106338923, LOC106339024, LOC106339034, LOC106339124, LOC106339217, LOC106339238, LOC106339250,
LOC106339307, LOC106339316, LOC106339389, LOC106339586, LOC106339613, LOC106339801, LOC106340183, LOC106340187, LOC106340278, LOC106340357, LOC106340629, LOC106340682, LOC106340819, LOC106340935, LOC106340996, LOC106341096, LOC106341098, LOC106341104, LOC106341182, LOC106341249, LOC106341263, LOC106341292, LOC106341351, LOC106341354, LOC106341471,
LOC106341657, LOC106341710, LOC106341896, LOC106341899, LOC106341999, LOC106342010, LOC106342033, LOC106342069, LOC106342158, LOC106342207, LOC106342229, LOC106342281, LOC106342369, LOC106342411, LOC106342438, LOC106342566, LOC106342836, LOC106342950, LOC106342974, LOC106343055, LOC106343156, LOC106343188, LOC106343293, LOC106343355, LOC106343567,
LOC106343580, LOC106343584, LOC106343622, LOC106343799, LOC106343805, LOC106343828, LOC106344024, LOC106344025, LOC106344139, LOC106344207, LOC106344225, LOC106344314, LOC106344429, LOC106344592, LOC106344780, LOC106345000, LOC106345027, LOC106345071, TRNAF-GAA, TRNAK-UUU, TRNAL-AAG, TRNAL-CAA, TRNAS-GCU, TRNAY-GUA
